Hexose metabolism in Halalkalibacter krulwichiae

Class: Carbohydrate metabolism. Proteins placed by automatic annotation (unreviewed entries).

Member: aldose 1-epimerase (EC 5.1.3.3). Genes: mro (BkAM31D_14035, A0A1X9MBU4)
  alpha-D-glucose = beta-D-glucose [RHEA:10264]
